Organism: Thermanaeromonas toyohensis ToBE. Proteins placed by automatic annotation (unreviewed entries).

Member: phosphatidylglycerol--prolipoprotein diacylglyceryl transferase (EC 2.5.1.145). Genes: lgt (SAMN00808754_0622, A0A1W1VGM2)
  L-cysteinyl-[prolipoprotein] + a 1,2-diacyl-sn-glycero-3-phospho-(1'-sn-glycerol) = an S-1,2-diacyl-sn-glyceryl-L-cysteinyl-[prolipoprotein] + sn-glycerol 1-phosphate + H(+) [RHEA:56712]

Pathway: lipoprotein biosynthesis (diacylglyceryl transfer) (protein modification) in Thermanaeromonas toyohensis ToBE.
